Organism: Cyanidioschyzon merolae
Source: MapMan bin assignment (Mercator4 X4, Ensembl Plants 39)

Putrescine (3):
CYME_CMA052C CYME_CML290C CYME_CMN155C

Spermidine/spermine (2):
CYME_CMR256C, CYME_CMO012C

MapMan bin: Polyamine metabolism
Identifier: 8
Child terms with annotated genes: Polyamine metabolism > putrescine (3); Polyamine metabolism > spermidine/spermine (2)
